Pinene, camphor and geraniol degradation - Mycetohabitans rhizoxinica
KEGG pathway brh00907
Organism: Mycetohabitans rhizoxinica (Prokaryotes > Bacteria > Betaproteobacteria > Mycetohabitans)
Genes are placed on KEGG's reference pathway by orthology. The organism may not use every step.
Class: Metabolism > Metabolism of terpenoids and polyketides

Reactions:
3-Hydroxy-3-(4-methylpent-3-en-1-yl)glutaryl-CoA => 7-Methyl-3-oxo-6-octenoyl-CoA. 3-Hydroxy-3-(4-methylpent-3-en-1-yl)glutaryl-CoA <=> 7-Methyl-3-oxo-6-octenoyl-CoA + Acetate (R08090, EC 4.1.3.4). Catalysed by hydroxymethylglutaryl-CoA lyase: RBRH_02774.
7-Methyl-3-oxo-6-octenoyl-CoA => 5-Methylhex-4-enoyl-CoA. 7-Methyl-3-oxo-6-octenoyl-CoA + CoA <=> 5-Methylhex-4-enoyl-CoA + Acetyl-CoA (R08091, EC 2.3.1.16). Catalysed by acetyl-CoA acyltransferase: RBRH_02087.
(2E)-5-Methylhexa-2,4-dienoyl-CoA => 3-Hydroxy-5-methylhex-4-enoyl-CoA. (2E)-5-Methylhexa-2,4-dienoyl-CoA + H2O <=> 3-Hydroxy-5-methylhex-4-enoyl-CoA (R08093, EC 4.2.1.17). Catalysed by enoyl-CoA hydratase: RBRH_02373.
5-Methyl-3-oxo-4-hexenoyl-CoA => 3-Methylcrotonyl-CoA. 5-Methyl-3-oxo-4-hexenoyl-CoA + CoA <=> 3-Methylcrotonyl-CoA + Acetyl-CoA (R08095, EC 2.3.1.16). Catalysed by acetyl-CoA acyltransferase: RBRH_02087.
cis-2-Methyl-5-isopropylhexa-2,5-dienoyl-CoA => 3-Hydroxy-2,6-dimethyl-5-methylene-heptanoyl-CoA. cis-2-Methyl-5-isopropylhexa-2,5-dienoyl-CoA + H2O <=> 3-Hydroxy-2,6-dimethyl-5-methylene-heptanoyl-CoA (R06411, EC 4.2.1.17). Catalysed by enoyl-CoA hydratase: RBRH_02373.
trans-2-Methyl-5-isopropylhexa-2,5-dienoyl-CoA => 3-Hydroxy-2,6-dimethyl-5-methylene-heptanoyl-CoA. trans-2-Methyl-5-isopropylhexa-2,5-dienoyl-CoA + H2O <=> 3-Hydroxy-2,6-dimethyl-5-methylene-heptanoyl-CoA (R06412, EC 4.2.1.17). Catalysed by enoyl-CoA hydratase: RBRH_02373.

Compounds on the reference map, across all species:
Acetyl-CoA; 2-Methylpropanoyl-CoA; (+)-Camphor; (-)-Camphor; 3-(4-Methylpent-3-en-1-yl)pent-2-enedioyl-CoA; Geranial; Geraniol; Geranoyl-CoA; alpha-Pinene-oxide; 5-Oxo-1,2-campholide; (+)-Bornane-2,5-dione; 3-Methylcrotonyl-CoA; (+)-exo-5-Hydroxycamphor; (Z)-2-Methyl-5-isopropylhexa-2,5-dienal; 3-Hydroxy-3-(4-methylpent-3-en-1-yl)glutaryl-CoA; [(1R)-2,2,3-Trimethyl-5-oxocyclopent-3-enyl]acetyl-CoA; cis-Citral; (R)-(+)-Citronellal; beta-Citronellol; Nerol; alpha-Pinene; Pinocarvone; (S)-(-)-Citronellal; (-)-Citronellol; Myrtenol; Myrtenal; Myrtenic acid; Pinocarveol; trans-2-Methyl-5-isopropylhexa-2,5-dienal; trans-2-Methyl-5-isopropylhexa-2,5-dienoic acid; cis-2-Methyl-5-isopropylhexa-2,5-dienoic acid; trans-2-Methyl-5-isopropylhexa-2,5-dienoyl-CoA; cis-2-Methyl-5-isopropylhexa-2,5-dienoyl-CoA; 3-Hydroxy-2,6-dimethyl-5-methylene-heptanoyl-CoA; 2,6-Dimethyl-5-methylene-3-oxo-heptanoyl-CoA; 3-Isopropylbut-3-enoyl-CoA; 3-Isopropyl-3-butenoic acid; Geranic acid; Citronellate; Citronellyl-CoA; trans-Geranyl-CoA; 7-Methyl-3-oxo-6-octenoyl-CoA; (2E)-5-Methylhexa-2,4-dienoyl-CoA; 3-Hydroxy-5-methylhex-4-enoyl-CoA; 5-Methylhex-4-enoyl-CoA; 5-Methyl-3-oxo-4-hexenoyl-CoA; [(1R)-2,2,3-Trimethyl-5-oxocyclopent-3-enyl]acetate; Bornane-2,6-dione; [(2R)-3,3,4-Trimethyl-6-oxo-3,6-dihydro-1H-pyran-2-yl]acetyl-CoA; (+)-6-exo-Hydroxycamphor; (+)-6-endo-Hydroxycamphor; [(1S)-4-Hydroxy-2,2,3-trimethylcyclopent-3-enyl]acetate; (-)-Bornane-2,5-dione; (-)-5-Oxo-1,2-campholide; (-)-3-exo-Hydroxycamphor

Related pathways:
Valine, leucine and isoleucine degradation; Limonene degradation
